Organism: Prasinoderma coloniale
Source: MapMan bin assignment (PLAZA 5.0)

Genes assigned to this bin (1):
- PRCOL_00001737

MapMan bin: DNA damage response > DNA repair polymerase activities > DNA polymerase (REV1)
Identifier: 14.2.5
Parent bin: DNA damage response > DNA repair polymerase activities
